A KEGG organism pathway
Organism: Planktothrix agardhii (Prokaryotes > Bacteria > Cyanobacteriota > Planktothrix)
Derived from the reference map by orthology, which does not show that the pathway is active here.

## Reaction sequence 1
Step 1: L-Aspartate => 4-Phospho-L-aspartate. ATP + L-Aspartate <=> ADP + 4-Phospho-L-aspartate (R00480, EC 2.7.2.4). Catalysed by aspartate kinase: lysC (NIES204_27650).
Step 2: 4-Phospho-L-aspartate => L-Aspartate 4-semialdehyde. L-Aspartate 4-semialdehyde + Orthophosphate + NADP+ <=> 4-Phospho-L-aspartate + NADPH + H+ (R02291, EC 1.2.1.11). Catalysed by aspartate-semialdehyde dehydrogenase: asd (NIES204_00630).
Step 3: L-Aspartate 4-semialdehyde <=> L-Homoserine. L-Homoserine + NAD+ <=> L-Aspartate 4-semialdehyde + NADH + H+ (R01773, EC 1.1.1.3). Catalysed by homoserine dehydrogenase: NIES204_29200. Alternatively: L-Homoserine + NADP+ <=> L-Aspartate 4-semialdehyde + NADPH + H+ (R01775, EC 1.1.1.3). Catalysed by homoserine dehydrogenase: NIES204_29200.
Step 4: L-Homoserine => O-Phospho-L-homoserine. ATP + L-Homoserine <=> ADP + O-Phospho-L-homoserine (R01771, EC 2.7.1.39). Catalysed by homoserine kinase: thrB (NIES204_32510).
Step 5: O-Phospho-L-homoserine => L-Threonine. O-Phospho-L-homoserine + H2O <=> L-Threonine + Orthophosphate (R01466, EC 4.2.3.1). Catalysed by threonine synthase: NIES204_13670, thrC (NIES204_15530).

## Reaction sequence 2
Step 1: Glycine + Lipoylprotein <=> [Protein]-S8-aminomethyldihydrolipoyllysine + CO2 (R03425, EC 1.4.4.2). Catalysed by glycine cleavage system P protein (glycine dehydrogenase): NIES204_41830.
Step 2: [Protein]-S8-aminomethyldihydrolipoyllysine + Tetrahydrofolate <=> Dihydrolipoylprotein + 5,10-Methylenetetrahydrofolate + Ammonia (R04125, EC 2.1.2.10). Catalysed by glycine cleavage system T protein (aminomethyltransferase): gcvT (NIES204_02320).
Step 3: Dihydrolipoylprotein => Lipoylprotein. Dihydrolipoylprotein + NAD+ <=> Lipoylprotein + NADH + H+ (R03815, EC 1.8.1.4). Catalysed by dihydrolipoyl dehydrogenase: lpdA (NIES204_40740).
Step 4: From the substrate of step 2: Glycine + Tetrahydrofolate => Ammonia + 5,10-Methylenetetrahydrofolate. Glycine + Tetrahydrofolate + NAD+ <=> 5,10-Methylenetetrahydrofolate + Ammonia + CO2 + NADH + H+ (R01221, EC 1.4.1.27). Catalysed by glycine cleavage system P protein (glycine dehydrogenase): NIES204_41830; dihydrolipoyl dehydrogenase: lpdA; glycine cleavage system T protein (aminomethyltransferase): gcvT; glycine cleavage system H protein: gcvH (NIES204_23670).

## Further reactions
- Glycine <=> L-Serine. 5,10-Methylenetetrahydrofolate + Glycine + H2O <=> Tetrahydrofolate + L-Serine (R00945, EC 2.1.2.1). Catalysed by glycine hydroxymethyltransferase: NIES204_03020.
- L-Serine => Pyruvate. L-Serine <=> Pyruvate + Ammonia (R00220, EC 4.3.1.19). Catalysed by threonine dehydratase: NIES204_09060.
- 3-Phospho-D-glycerate <=> 3-Phosphonooxypyruvate. 3-Phospho-D-glycerate + NAD+ <=> 3-Phosphonooxypyruvate + NADH + H+ (R01513, EC 1.1.1.95). Catalysed by D-3-phosphoglycerate dehydrogenase / 2-oxoglutarate reductase: serA (NIES204_22210).
- L-Threonine => 2-Oxobutanoate. L-Threonine <=> 2-Oxobutanoate + Ammonia (R00996, EC 4.3.1.19). Catalysed by threonine dehydratase: NIES204_09060.
- L-Serine => L-Tryptophan. L-Serine + Indoleglycerol phosphate <=> L-Tryptophan + D-Glyceraldehyde 3-phosphate + H2O (R02722, EC 4.2.1.20). Catalysed by tryptophan synthase alpha chain: trpA (NIES204_12830); tryptophan synthase beta chain: NIES204_28630.
- D-Glycerate <=> Hydroxypyruvate. D-Glycerate + NAD+ <=> Hydroxypyruvate + NADH + H+ (R01388, EC 1.1.1.81). Catalysed by glyoxylate/hydroxypyruvate reductase: NIES204_12750.
- D-Glycerate <=> Hydroxypyruvate. D-Glycerate + NADP+ <=> Hydroxypyruvate + NADPH + H+ (R01392, EC 1.1.1.79, 1.1.1.81). Catalysed by glyoxylate/hydroxypyruvate reductase: NIES204_12750.
- D-Glycerate => 3-Phospho-D-glycerate. ATP + D-Glycerate <=> ADP + 3-Phospho-D-glycerate (R01514, EC 2.7.1.31). Catalysed by D-glycerate 3-kinase: NIES204_31350.
- 2-Phospho-D-glycerate <=> 3-Phospho-D-glycerate (R01518, EC 5.4.2.12). Catalysed by 2,3-bisphosphoglycerate-independent phosphoglycerate mutase: NIES204_14980.

## Compounds on the reference map, across all species
CO2; Ammonia; Pyruvate; Glycine; Glyoxylate; L-Aspartate; L-Serine; L-Tryptophan; L-Cysteine; Tetrahydrofolate; 2-Oxobutanoate; Choline; 5,10-Methylenetetrahydrofolate; Hydroxypyruvate; L-Threonine; 3-Phospho-D-glycerate; Sarcosine; D-Glycerate; L-Homoserine; Creatine; 5-Aminolevulinate; L-Aspartate 4-semialdehyde; Methylglyoxal; Betaine aldehyde; Guanidinoacetate; 2-Phospho-D-glycerate; Betaine; D-Serine; 1,3-Diaminopropane; O-Phospho-L-serine; N,N-Dimethylglycine; O-Phospho-L-homoserine; [Protein]-S8-aminomethyldihydrolipoyllysine; Aminoacetone; Lipoylprotein; L-Cystathionine; Phosphatidylserine; Dihydrolipoylprotein; 4-Phospho-L-aspartate; (R)-1-Aminopropan-2-ol; 3-Phosphonooxypyruvate; L-2,4-Diaminobutanoate; L-2-Amino-3-oxobutanoic acid; L-Allothreonine; Ectoine; N(gamma)-Acetyldiaminobutyrate; 5-Hydroxyectoine; N(alpha)-Acetyl-L-2,4-diaminobutyrate

This pathway is Glycine, serine and threonine metabolism - Planktothrix agardhii.
KEGG pathway pagh00260
Class: Metabolism > Amino acid metabolism

Serine is derived from 3-phospho-D-glycerate, an intermediate of glycolysis, and glycine is derived from serine. Threonine is an essential amino acid, which animals cannot synthesize. In bacteria and plants, threonine is derived from aspartate.

## Modules complete in this genome
- Threonine biosynthesis, aspartate => homoserine => threonine (M00018)
- Glycine cleavage system (M00621)

## Related pathways
- Glycolysis / Gluconeogenesis; Citrate cycle (TCA cycle); Purine metabolism; Alanine, aspartate and glutamate metabolism; Cysteine and methionine metabolism; Valine, leucine and isoleucine biosynthesis; Lysine biosynthesis; Arginine and proline metabolism; Cyanoamino acid metabolism; D-Amino acid metabolism; Glycerophospholipid metabolism; Sphingolipid metabolism; Pyruvate metabolism; Glyoxylate and dicarboxylate metabolism; Propanoate metabolism; Methane metabolism; Porphyrin metabolism; Sulfur metabolism
